# Cobalamin transport and metabolism - Stenomitos frigidus
KEGG pathway sfri04980
Organism: Stenomitos frigidus (Prokaryotes > Bacteria > Cyanobacteriota > Stenomitos)
Derived from the reference map by orthology, which does not show that the pathway is active here.
Only part of this genome's gene assignments is listed here.
Class: Organismal Systems > Digestive system

[Genes]
* metH (RBJ76_01925): 5-methyltetrahydrofolate--homocysteine methyltransferase [K00548; EC 2.1.1.13]
